EMBL GEMs Pseudooceanicola nitratireducens DSM 29619: Fatty acid synthesis
Organism: Pseudooceanicola nitratireducens DSM 29619
3 reactions and 2 genes.
The model file names no subsystems; reactions are grouped by the subsystem or pathway that their identifiers have in BiGG, VMH, KEGG or MetaCyc, so a group may be only a fragment of its pathway.

- Acetyl-CoA + 23 H+ + 8 Malonyl-CoA + 16 Nicotinamide adenine dinucleotide phosphate - reduced => 8 CO2 + 9 Coenzyme A + 7 H2O + 16 Nicotinamide adenine dinucleotide phosphate + Octadecanoate (n-C18:0) in the cytosol. B-ketoacyl synthetase (octadecanoate) (EC 2.3.1.41), encoded by HF934_RS09010 and HF934_RS10225.
- Acetyl-CoA + 22 H+ + 8 Malonyl-CoA + 15 Nicotinamide adenine dinucleotide phosphate - reduced => 8 CO2 + 9 Coenzyme A + 7 H2O + 15 Nicotinamide adenine dinucleotide phosphate + Octadecenoate (n-C18:1) in the cytosol. B-ketoacyl synthetase (n-C18:1), encoded by HF934_RS09010 and HF934_RS10225.
- Acetyl-CoA + 19 H+ + 7 Malonyl-CoA + 13 Nicotinamide adenine dinucleotide phosphate - reduced => 7 CO2 + 8 Coenzyme A + 6 H2O + Hexadecenoate (n-C16:1) + 13 Nicotinamide adenine dinucleotide phosphate in the cytosol. B-ketoacyl synthetase (n-C16:1), encoded by HF934_RS09010 and HF934_RS10225.

Genes: HF934_RS09010, HF934_RS10225